# Glycine, serine and threonine metabolism - Prunus persica (peach)
KEGG pathway pper00260
Organism: Prunus persica (peach) (Eukaryotes > Plants > Eudicots > Rose family)
The steps and any description are KEGG's general ones. This genome's genes are matched to them by orthology.
Class: Metabolism > Amino acid metabolism

Serine is derived from 3-phospho-D-glycerate, an intermediate of glycolysis, and glycine is derived from serine. Threonine is an essential amino acid, which animals cannot synthesize. In bacteria and plants, threonine is derived from aspartate.

Threonine biosynthesis, aspartate => homoserine => threonine (module M00018, complete in this genome):
1. L-Aspartate => 4-Phospho-L-aspartate. ATP + L-Aspartate <=> ADP + 4-Phospho-L-aspartate (R00480, EC 2.7.2.4). Catalysed by aspartate kinase: 18782864, 18792572; bifunctional aspartokinase / homoserine dehydrogenase 1: 18767698, 18777206.
2. 4-Phospho-L-aspartate => L-Aspartate 4-semialdehyde. L-Aspartate 4-semialdehyde + Orthophosphate + NADP+ <=> 4-Phospho-L-aspartate + NADPH + H+ (R02291, EC 1.2.1.11). Catalysed by aspartate-semialdehyde dehydrogenase: 18790198.
3. L-Aspartate 4-semialdehyde <=> L-Homoserine. L-Homoserine + NAD+ <=> L-Aspartate 4-semialdehyde + NADH + H+ (R01773, EC 1.1.1.3). Catalysed by bifunctional aspartokinase / homoserine dehydrogenase 1: 18767698, 18777206. Alternatively: L-Homoserine + NADP+ <=> L-Aspartate 4-semialdehyde + NADPH + H+ (R01775, EC 1.1.1.3). Catalysed by bifunctional aspartokinase / homoserine dehydrogenase 1: 18767698, 18777206.
4. L-Homoserine => O-Phospho-L-homoserine. ATP + L-Homoserine <=> ADP + O-Phospho-L-homoserine (R01771, EC 2.7.1.39). Catalysed by homoserine kinase: 18766258.
5. O-Phospho-L-homoserine => L-Threonine. O-Phospho-L-homoserine + H2O <=> L-Threonine + Orthophosphate (R01466, EC 4.2.3.1). Catalysed by threonine synthase: 18783736.

Serine biosynthesis, glycerate-3P => serine (module M00020, complete in this genome):
1. 3-Phospho-D-glycerate <=> 3-Phosphonooxypyruvate. 3-Phospho-D-glycerate + NAD+ <=> 3-Phosphonooxypyruvate + NADH + H+ (R01513, EC 1.1.1.95). Catalysed by D-3-phosphoglycerate dehydrogenase / 2-oxoglutarate reductase: 18766210, 18782923.
2. 3-Phosphonooxypyruvate <=> O-Phospho-L-serine. O-Phospho-L-serine + 2-Oxoglutarate <=> 3-Phosphonooxypyruvate + L-Glutamate (R04173, EC 2.6.1.52). Catalysed by phosphoserine aminotransferase: 18770835.
3. O-Phospho-L-serine => L-Serine. O-Phospho-L-serine + H2O <=> L-Serine + Orthophosphate (R00582, EC 3.1.3.3). Catalysed by phosphoserine phosphatase: 18777300.

Betaine biosynthesis, choline => betaine (module M00555, complete in this genome):
1. Choline => Betaine aldehyde. Choline + Oxygen + 2 Reduced ferredoxin + 2 H+ <=> Betaine aldehyde + 2 H2O + 2 Oxidized ferredoxin (R07409, EC 1.14.15.7). Catalysed by choline monooxygenase: 18793375.
2. Betaine aldehyde => Betaine. Betaine aldehyde + NAD+ + H2O <=> Betaine + NADH + 2 H+ (R02565, EC 1.2.1.8). Catalysed by betaine-aldehyde dehydrogenase: 18782155, 18776639, 109949081; aldehyde dehydrogenase family 7 member A1: 18770979. Alternatively: Betaine aldehyde + NADP+ + H2O <=> Betaine + NADPH + 2 H+ (R02566, EC 1.2.1.8). Catalysed by betaine-aldehyde dehydrogenase: 18782155, 18776639, 109949081; aldehyde dehydrogenase family 7 member A1: 18770979.

Glycine cleavage system (module M00621, complete in this genome):
1. Glycine + Lipoylprotein <=> [Protein]-S8-aminomethyldihydrolipoyllysine + CO2 (R03425, EC 1.4.4.2). Catalysed by glycine cleavage system P protein (glycine dehydrogenase): 18788414.
2. [Protein]-S8-aminomethyldihydrolipoyllysine + Tetrahydrofolate <=> Dihydrolipoylprotein + 5,10-Methylenetetrahydrofolate + Ammonia (R04125, EC 2.1.2.10). Catalysed by glycine cleavage system T protein (aminomethyltransferase): 18779746.
3. Dihydrolipoylprotein => Lipoylprotein. Dihydrolipoylprotein + NAD+ <=> Lipoylprotein + NADH + H+ (R03815, EC 1.8.1.4). Catalysed by dihydrolipoyl dehydrogenase: 18793393, 18789271.
4. From the substrate of step 2: Glycine + Tetrahydrofolate => Ammonia + 5,10-Methylenetetrahydrofolate. Glycine + Tetrahydrofolate + NAD+ <=> 5,10-Methylenetetrahydrofolate + Ammonia + CO2 + NADH + H+ (R01221, EC 1.4.1.27). Catalysed by glycine cleavage system P protein (glycine dehydrogenase): 18788414; dihydrolipoyl dehydrogenase: 18793393, 18789271; glycine cleavage system T protein (aminomethyltransferase): 18779746; glycine cleavage system H protein: 18777607, 18781505.

Betaine degradation, bacteria, betaine => pyruvate (module M00975, partly present):
1. Betaine => N,N-Dimethylglycine. Reaction R13016. No gene is listed for this step.
2. N,N-Dimethylglycine => Sarcosine. Reaction R01564 or R01565 or R13028. No gene is listed for this step.
3. Sarcosine => Glycine. Sarcosine + H2O + Oxygen <=> Glycine + Formaldehyde + Hydrogen peroxide (R00610, EC 1.5.3.1). Catalysed by sarcosine oxidase / L-pipecolate oxidase: 18791116, 18791537.
4. Glycine <=> L-Serine. 5,10-Methylenetetrahydrofolate + Glycine + H2O <=> Tetrahydrofolate + L-Serine (R00945, EC 2.1.2.1). Catalysed by glycine hydroxymethyltransferase: 18766436, 18781854, 18774648, 18793358, 18792728, 18791514, 18792086.
5. L-Serine => Pyruvate. L-Serine <=> Pyruvate + Ammonia (R00220, EC 4.3.1.19). Catalysed by threonine dehydratase: 18771681.

Further reactions:
* L-Threonine <=> Glycine. L-Threonine <=> Glycine + Acetaldehyde (R00751, EC 4.1.2.48). Catalysed by threonine aldolase: 18775260.
* Aminoacetone => Methylglyoxal. Aminoacetone + H2O + Oxygen <=> Methylglyoxal + Ammonia + Hydrogen peroxide (R02529, EC 1.4.3.21). Catalysed by primary-amine oxidase: 18777493, 18777108, 18791561, 18790558, 18790222, 18792067.
* Glycine <=> Glyoxylate. Glycine + 2-Oxoglutarate <=> Glyoxylate + L-Glutamate (R00372, EC 2.6.1.4, 2.6.1.44). Catalysed by alanine-glyoxylate transaminase / (R)-3-amino-2-methylpropionate-pyruvate transaminase: 18774709, 18774891, 18792092; alanine-glyoxylate transaminase / serine-glyoxylate transaminase / serine-pyruvate transaminase: 18781078; glutamate--glyoxylate aminotransferase: 18788891.
* Glycine <=> L-Allothreonine. L-Allothreonine <=> Glycine + Acetaldehyde (R06171, EC 4.1.2.48). Catalysed by threonine aldolase: 18775260.
* L-Threonine => 2-Oxobutanoate. L-Threonine <=> 2-Oxobutanoate + Ammonia (R00996, EC 4.3.1.19). Catalysed by threonine dehydratase: 18771681.
* L-Serine <=> Hydroxypyruvate. L-Serine + Pyruvate <=> Hydroxypyruvate + L-Alanine (R00585, EC 2.6.1.51). Catalysed by alanine-glyoxylate transaminase / serine-glyoxylate transaminase / serine-pyruvate transaminase: 18781078.
* L-Serine <=> Glycine. L-Serine + Glyoxylate <=> Hydroxypyruvate + Glycine (R00588, EC 2.6.1.45). Catalysed by alanine-glyoxylate transaminase / serine-glyoxylate transaminase / serine-pyruvate transaminase: 18781078.
* L-Serine <=> D-Serine (R00589, EC 5.1.1.18). Catalysed by serine racemase: 18776715.
* L-Serine => L-Tryptophan. L-Serine + Indoleglycerol phosphate <=> L-Tryptophan + D-Glyceraldehyde 3-phosphate + H2O (R02722, EC 4.2.1.20). Catalysed by tryptophan synthase alpha chain: 18768054, 18782524, 18781611, 18784424; tryptophan synthase beta chain: 18780610; tryptophan synthase beta chain: 18782681.
* D-Glycerate <=> Hydroxypyruvate. D-Glycerate + NAD+ <=> Hydroxypyruvate + NADH + H+ (R01388, EC 1.1.1.29, 1.1.1.81). Catalysed by glycerate dehydrogenase: 18766854, 18770318; glyoxylate/hydroxypyruvate reductase: 18785893, 109947468, 18787292, 18787444.
* D-Glycerate <=> Hydroxypyruvate. D-Glycerate + NADP+ <=> Hydroxypyruvate + NADPH + H+ (R01392, EC 1.1.1.79, 1.1.1.81). Catalysed by glyoxylate/hydroxypyruvate reductase: 18785893, 109947468, 18787292, 18787444.
* D-Glycerate => 3-Phospho-D-glycerate. ATP + D-Glycerate <=> ADP + 3-Phospho-D-glycerate (R01514, EC 2.7.1.31). Catalysed by D-glycerate 3-kinase: 18782619.
* 2-Phospho-D-glycerate <=> 3-Phospho-D-glycerate (R01518, EC 5.4.2.11, 5.4.2.12). Catalysed by 2,3-bisphosphoglycerate-dependent phosphoglycerate mutase: 18773279, 18792334; 2,3-bisphosphoglycerate-independent phosphoglycerate mutase: 18772584; 2,3-bisphosphoglycerate-dependent phosphoglycerate mutase: 109950249, 18771604.

Modules complete in this genome:
* Serine biosynthesis, glycerate-3P => serine (M00020)
* Threonine biosynthesis, aspartate => homoserine => threonine (M00018)
* Betaine biosynthesis, choline => betaine (M00555)
* Glycine cleavage system (M00621)
